Pathway: Glycolysis / Gluconeogenesis - Lachancea thermotolerans
KEGG pathway lth00010
Organism: Lachancea thermotolerans (Eukaryotes > Fungi > Ascomycetes > Saccharomycetes)
Projected from a reference pathway through KEGG orthologs, so not all of it need apply to this organism.
Class: Metabolism > Carbohydrate metabolism

Glycolysis is the process of converting glucose into pyruvate and generating small amounts of ATP (energy) and NADH (reducing power). It is a central pathway that produces important precursor metabolites: six-carbon compounds of glucose-6P and fructose-6P and three-carbon compounds of glycerone-P, glyceraldehyde-3P, glycerate-3P, phosphoenolpyruvate, and pyruvate. Acetyl-CoA, another important precursor metabolite, is produced by oxidative decarboxylation of pyruvate. When the enzyme genes of this pathway are examined in completely sequenced genomes, the reaction steps of three-carbon compounds from glycerone-P to pyruvate form a conserved core module, which is found in almost all organisms and which sometimes contains operon structures in bacterial genomes. Gluconeogenesis is a synthesis pathway of glucose from noncarbohydrate precursors. It is essentially a reversal of glycolysis with minor variations of alternative paths.

Glycolysis (Embden-Meyerhof pathway), glucose => pyruvate (module M00001, complete in this genome):
1) alpha-D-Glucose => alpha-D-Glucose 6-phosphate. ATP + alpha-D-Glucose <=> ADP + alpha-D-Glucose 6-phosphate (R01786, EC 2.7.1.1). Catalysed by hexokinase: KLTH0D16522g, KLTH0F01144g, KLTH0G00440g.
2) alpha-D-Glucose 6-phosphate <=> D-Fructose 6-phosphate (R13199, EC 5.3.1.9). Catalysed by glucose-6-phosphate isomerase: KLTH0E12672g.
3) D-Fructose 6-phosphate => D-Fructose 1,6-bisphosphate. ATP + D-Fructose 6-phosphate <=> ADP + D-Fructose 1,6-bisphosphate (R00756, EC 2.7.1.11). Catalysed by 6-phosphofructokinase 1: KLTH0A05874g, KLTH0B04576g.
4) D-Fructose 1,6-bisphosphate <=> Glycerone phosphate + D-Glyceraldehyde 3-phosphate (R01068, EC 4.1.2.13). Catalysed by fructose-bisphosphate aldolase, class II: KLTH0D08250g.
5) Glycerone phosphate <=> D-Glyceraldehyde 3-phosphate. D-Glyceraldehyde 3-phosphate <=> Glycerone phosphate (R01015, EC 5.3.1.1). Catalysed by triosephosphate isomerase (TIM): KLTH0C05104g.
6) D-Glyceraldehyde 3-phosphate <=> 3-Phospho-D-glyceroyl phosphate. D-Glyceraldehyde 3-phosphate + Orthophosphate + NAD+ <=> 3-Phospho-D-glyceroyl phosphate + NADH + H+ (R01061, EC 1.2.1.12). Catalysed by glyceraldehyde 3-phosphate dehydrogenase (phosphorylating): KLTH0B01958g, KLTH0G15730g.
7) 3-Phospho-D-glyceroyl phosphate <=> 3-Phospho-D-glycerate. ATP + 3-Phospho-D-glycerate <=> ADP + 3-Phospho-D-glyceroyl phosphate (R01512, EC 2.7.2.3). Catalysed by phosphoglycerate kinase: KLTH0H13640g.
8) 3-Phospho-D-glycerate <=> 2-Phospho-D-glycerate. 2-Phospho-D-glycerate <=> 3-Phospho-D-glycerate (R01518, EC 5.4.2.11). Catalysed by 2,3-bisphosphoglycerate-dependent phosphoglycerate mutase: KLTH0F06688g, KLTH0G07392g.
9) 2-Phospho-D-glycerate <=> Phosphoenolpyruvate. 2-Phospho-D-glycerate <=> Phosphoenolpyruvate + H2O (R00658, EC 4.2.1.11). Catalysed by enolase 1/2/3: KLTH0B08514g.
10) Phosphoenolpyruvate => Pyruvate. ATP + Pyruvate <=> ADP + Phosphoenolpyruvate (R00200, EC 2.7.1.40). Catalysed by pyruvate kinase: KLTH0D01496g.

Gluconeogenesis, oxaloacetate => fructose-6P (module M00003, complete in this genome):
1) Oxaloacetate => Phosphoenolpyruvate. ATP + Oxaloacetate <=> ADP + Phosphoenolpyruvate + CO2 (R00341, EC 4.1.1.49). Catalysed by phosphoenolpyruvate carboxykinase (ATP): KLTH0E00902g.
2) Phosphoenolpyruvate <=> 2-Phospho-D-glycerate. Reaction R00658 (KLTH0B08514g), as in step 9 of module M00001.
3) 2-Phospho-D-glycerate <=> 3-Phospho-D-glycerate. Reaction R01518 (KLTH0F06688g, KLTH0G07392g), as in step 8 of module M00001.
4) 3-Phospho-D-glycerate <=> 3-Phospho-D-glyceroyl phosphate. Reaction R01512 (KLTH0H13640g), as in step 7 of module M00001.
5) 3-Phospho-D-glyceroyl phosphate <=> D-Glyceraldehyde 3-phosphate. Reaction R01061 (KLTH0B01958g, KLTH0G15730g), as in step 6 of module M00001.
6) D-Glyceraldehyde 3-phosphate <=> Glycerone phosphate. Reaction R01015 (KLTH0C05104g), as in step 5 of module M00001.
7) Glycerone phosphate + D-Glyceraldehyde 3-phosphate <=> D-Fructose 1,6-bisphosphate. Reaction R01068 (KLTH0D08250g), as in step 4 of module M00001.
8) D-Fructose 1,6-bisphosphate => D-Fructose 6-phosphate. D-Fructose 1,6-bisphosphate + H2O <=> D-Fructose 6-phosphate + Orthophosphate (R00762, EC 3.1.3.11). Catalysed by fructose-1,6-bisphosphatase I: KLTH0D13794g.

Pyruvate oxidation, pyruvate => acetyl-CoA (module M00307, complete in this genome):
1) Pyruvate + Thiamin diphosphate => 2-(alpha-Hydroxyethyl)thiamine diphosphate. Pyruvate + Thiamin diphosphate <=> 2-(alpha-Hydroxyethyl)thiamine diphosphate + CO2 (R00014, EC 1.2.4.1, 4.1.1.1). Catalysed by pyruvate dehydrogenase E1 component subunit alpha: KLTH0G14058g; pyruvate dehydrogenase E1 component subunit beta: KLTH0H06512g; pyruvate decarboxylase: KLTH0B01188g, KLTH0D00418g, KLTH0D08272g, KLTH0E09702g.
2) 2-(alpha-Hydroxyethyl)thiamine diphosphate + Enzyme N6-(lipoyl)lysine <=> [Dihydrolipoyllysine-residue acetyltransferase] S-acetyldihydrolipoyllysine + Thiamin diphosphate (R03270, EC 1.2.4.1). Catalysed by pyruvate dehydrogenase E1 component subunit alpha: KLTH0G14058g; pyruvate dehydrogenase E1 component subunit beta: KLTH0H06512g.
3) [Dihydrolipoyllysine-residue acetyltransferase] S-acetyldihydrolipoyllysine <=> Acetyl-CoA + Enzyme N6-(dihydrolipoyl)lysine. Acetyl-CoA + Enzyme N6-(dihydrolipoyl)lysine <=> CoA + [Dihydrolipoyllysine-residue acetyltransferase] S-acetyldihydrolipoyllysine (R02569, EC 2.3.1.12). Catalysed by pyruvate dehydrogenase E2 component (dihydrolipoyllysine-residue acetyltransferase): KLTH0G08998g.
Alternative to steps 1-3: Pyruvate => Acetyl-CoA. Pyruvate + CoA + NAD+ <=> Acetyl-CoA + CO2 + NADH + H+ (R00209, EC 1.2.1.104). Catalysed by pyruvate dehydrogenase E1 component subunit alpha: KLTH0G14058g; pyruvate dehydrogenase E1 component subunit beta: KLTH0H06512g; dihydrolipoyl dehydrogenase: KLTH0A02992g; pyruvate dehydrogenase E2 component (dihydrolipoyllysine-residue acetyltransferase): KLTH0G08998g.
4) Enzyme N6-(dihydrolipoyl)lysine <=> Enzyme N6-(lipoyl)lysine. Enzyme N6-(dihydrolipoyl)lysine + NAD+ <=> Enzyme N6-(lipoyl)lysine + NADH + H+ (R07618, EC 1.8.1.4). Catalysed by dihydrolipoyl dehydrogenase: KLTH0A02992g.

Further reactions:
alpha-D-Glucose <=> beta-D-Glucose (R01602, EC 5.1.3.3). Catalysed by aldose 1-epimerase: KLTH0A01958g.
beta-D-Glucose => beta-D-Glucose 6-phosphate. ATP + beta-D-Glucose <=> ADP + beta-D-Glucose 6-phosphate (R01600, EC 2.7.1.1). Catalysed by hexokinase: KLTH0D16522g, KLTH0F01144g, KLTH0G00440g.
alpha-D-Glucose 6-phosphate <=> beta-D-Glucose 6-phosphate (R02739, EC 5.1.3.15, 5.3.1.9). Catalysed by glucose-6-phosphate 1-epimerase: KLTH0D05060g; glucose-6-phosphate isomerase: KLTH0E12672g.
alpha-D-Glucose 6-phosphate <=> beta-D-Fructose 6-phosphate (R02740, EC 5.3.1.9). Catalysed by glucose-6-phosphate isomerase: KLTH0E12672g.
Acetate => Acetyl-CoA. ATP + Acetate + CoA <=> AMP + Diphosphate + Acetyl-CoA (R00235, EC 6.2.1.1). Catalysed by acetyl-CoA synthetase: KLTH0G11198g.
2-(alpha-Hydroxyethyl)thiamine diphosphate => Acetaldehyde. Acetaldehyde + Thiamin diphosphate <=> 2-(alpha-Hydroxyethyl)thiamine diphosphate (R00755, EC 4.1.1.1). Catalysed by pyruvate decarboxylase: KLTH0B01188g, KLTH0D00418g, KLTH0D08272g, KLTH0E09702g.
Acetaldehyde <=> Acetate. Acetaldehyde + NAD+ + H2O <=> Acetate + NADH + H+ (R00710, EC 1.2.1.3). Catalysed by aldehyde dehydrogenase (NAD+): KLTH0A04796g, KLTH0D00682g, KLTH0D04576g, KLTH0E12210g, KLTH0F09658g, KLTH0F09680g.
(S)-Lactate <=> Pyruvate. (S)-Lactate + NAD+ <=> Pyruvate + NADH + H+ (R00703, EC 1.1.1.27). Catalysed by L-lactate dehydrogenase: KLTH0D00440g, KLTH0G19536g, KLTH0G19558g.
Ethanol <=> Acetaldehyde. Ethanol + NADP+ <=> Acetaldehyde + NADPH + H+ (R00746, EC 1.1.1.2). Catalysed by alcohol dehydrogenase (NADP+): KLTH0B04972g, KLTH0E07964g.
Ethanol <=> Acetaldehyde. Ethanol + NAD+ <=> Acetaldehyde + NADH + H+ (R00754, EC 1.1.1.1). Catalysed by S-(hydroxymethyl)glutathione dehydrogenase / alcohol dehydrogenase: KLTH0H01254g; alcohol dehydrogenase, propanol-preferring: KLTH0A00418g, KLTH0D05588g, KLTH0E05588g, KLTH0G15686g.
D-Glucose 1-phosphate <=> alpha-D-Glucose 6-phosphate (R00959, EC 5.4.2.2). Catalysed by phosphoglucomutase: KLTH0C03872g, KLTH0D04796g.

Compounds on the reference map, across all species:
Pyruvate; Acetyl-CoA; D-Glucose; Acetate; Oxaloacetate; Thiamin diphosphate; Phosphoenolpyruvate; Acetaldehyde; D-Fructose 6-phosphate; D-Glucose 1-phosphate; Glycerone phosphate; D-Glyceraldehyde 3-phosphate; (S)-Lactate; 3-Phospho-D-glycerate; beta-D-Glucose; 3-Phospho-D-glyceroyl phosphate; alpha-D-Glucose; D-Fructose 1,6-bisphosphate; Ethanol; 2-Phospho-D-glycerate; alpha-D-Glucose 6-phosphate; 2,3-Bisphospho-D-glycerate; beta-D-Glucose 6-phosphate; Salicin; 2-(alpha-Hydroxyethyl)thiamine diphosphate; Arbutin; Arbutin 6-phosphate; Salicin 6-phosphate; Enzyme N6-(lipoyl)lysine; Enzyme N6-(dihydrolipoyl)lysine; [Dihydrolipoyllysine-residue acetyltransferase] S-acetyldihydrolipoyllysine

Modules complete in this genome:
Glycolysis, core module involving three-carbon compounds (M00002)
Gluconeogenesis, oxaloacetate => fructose-6P (M00003)
Glycolysis (Embden-Meyerhof pathway), glucose => pyruvate (M00001)
Pyruvate oxidation, pyruvate => acetyl-CoA (M00307)

Related pathways:
Citrate cycle (TCA cycle); Pentose phosphate pathway; Starch and sucrose metabolism; Pyruvate metabolism; Propanoate metabolism; Carbon fixation by Calvin cycle
